UMP biosynthesis via de novo pathway in Actinoplanes teichomyceticus

Class: Pyrimidine metabolism. Proteins placed by automatic annotation (unreviewed entries).

Sub-pathway: (S)-dihydroorotate from bicarbonate
Step 1 of 3: carbamoyl-phosphate synthase (glutamine-hydrolyzing) (EC 6.3.5.5); glutaminase (EC 3.5.1.2). Genes: carA (FHX34_104458, A0A561VRF8)
  hydrogencarbonate + L-glutamine + 2 ATP + H2O = carbamoyl phosphate + L-glutamate + 2 ADP + phosphate + 2 H(+) [RHEA:18633]
  L-glutamine + H2O = L-glutamate + NH4(+) [RHEA:15889]
Step 1 of 3: carbamoyl-phosphate synthase (glutamine-hydrolyzing) (EC 6.3.5.5); carbamoyl-phosphate synthase (ammonia) (EC 6.3.4.16). Genes: carB (FHX34_104457, A0A561VRA8)
  hydrogencarbonate + L-glutamine + 2 ATP + H2O = carbamoyl phosphate + L-glutamate + 2 ADP + phosphate + 2 H(+) [RHEA:18633]
  hydrogencarbonate + NH4(+) + 2 ATP = carbamoyl phosphate + 2 ADP + phosphate + 2 H(+) [RHEA:18029]
Step 2 of 3: aspartate carbamoyltransferase (EC 2.1.3.2). Genes: pyrB (FHX34_104460, A0A561VRE4)
  carbamoyl phosphate + L-aspartate = N-carbamoyl-L-aspartate + phosphate + H(+) [RHEA:20013]
Step 3 of 3: dihydroorotase (EC 3.5.2.3). Genes: pyrC (FHX34_104459, A0A561VRB0)
  (S)-dihydroorotate + H2O = N-carbamoyl-L-aspartate + H(+) [RHEA:24296]

Sub-pathway: orotate from (S)-dihydroorotate (quinone route)
Step 1 of 1: dihydroorotate dehydrogenase (quinone) (EC 1.3.5.2). Genes: pyrD (FHX34_104456, A0A561VRB9)
  (S)-dihydroorotate + a quinone = orotate + a quinol [RHEA:30187]

Sub-pathway: UMP from orotate
Step 1 of 2: orotate phosphoribosyltransferase (EC 2.4.2.10). Genes: pyrE (FHX34_1011160, A0A561WQN9)
  orotidine 5'-phosphate + diphosphate = orotate + 5-phospho-alpha-D-ribose 1-diphosphate [RHEA:10380]
Step 2 of 2: orotidine-5'-phosphate decarboxylase (EC 4.1.1.23). Genes: pyrF (FHX34_104454, A0A561VRB1)
  orotidine 5'-phosphate + H(+) = UMP + CO2 [RHEA:11596]
